Organism: Homo sapiens
Evidence: text mining, prediction, high-throughput screens or automatic expansion of pathway diagrams; not curated as such by hand

Text-mined or predicted regulation:
- E2F4 (Transcription factor E2F4) regulates transcription of [this gene product] [HTRIdb, PAZAR, DoRothEA confidence D; PMID 17531812]
- Transcription factors without a cited paper, each regulates transcription of [this gene product]: CEBPA, CTCF, ETS1, FOXA1, HNF4A, STAT1 [PAZAR, DoRothEA confidence D]

Target: INTS14
Identifier: Q96SY0
Protein name: Integrator complex subunit 14